MapMan bin: Nutrient uptake > metal homeostasis > iron > iron storage
Species: Lupinus albus
Database: MapMan bin assignment (PLAZA 5.0)
Identifier: 25.4.2.4
Parent bin: Nutrient uptake > metal homeostasis > iron
Child terms with annotated genes: Nutrient uptake > metal homeostasis > iron > iron storage > non-haem ferritin (8); Nutrient uptake > metal homeostasis > iron > iron storage > iron transporter (PIC) (2); Nutrient uptake > metal homeostasis > iron > iron storage > iron transporter (VIT) (1)

Nutrient uptake > metal homeostasis > iron > iron storage > non-haem ferritin (8):
Lalb_Chr12g0207151, Lalb_Chr03g0043401, Lalb_Chr04g0252041, Lalb_Chr04g0252061, Lalb_Chr12g0207131, Lalb_Chr10g0105281, Lalb_Chr13g0291401, Lalb_Chr07g0191161

Nutrient uptake > metal homeostasis > iron > iron storage > iron transporter (PIC) (2):
- Lalb_Chr06g0165471
- Lalb_Chr02g0145321

Nutrient uptake > metal homeostasis > iron > iron storage > iron transporter (VIT) (1):
- Lalb_Chr05g0222091
